Sesquiterpenoid and triterpenoid biosynthesis - Pseudocercospora fijiensis
KEGG pathway pfj00909
Organism: Pseudocercospora fijiensis (Eukaryotes > Fungi > Ascomycetes > Dothideomycetes)
Derived from the reference map by orthology, which does not show that the pathway is active here.
Class: Metabolism > Metabolism of terpenoids and polyketides

Reactions
  trans,trans-Farnesyl diphosphate => Presqualene diphosphate. 2 trans,trans-Farnesyl diphosphate <=> Diphosphate + Presqualene diphosphate (R00702, EC 2.5.1.21). Catalysed by farnesyl-diphosphate farnesyltransferase: MYCFIDRAFT_26282.
  Presqualene diphosphate => Squalene. Presqualene diphosphate + NADPH + H+ <=> Diphosphate + Squalene + NADP+ (R02872, EC 2.5.1.21). Catalysed by farnesyl-diphosphate farnesyltransferase: MYCFIDRAFT_26282.
  Squalene => (S)-2,3-Epoxysqualene. Squalene + Oxygen + [Reduced NADPH---hemoprotein reductase] <=> (S)-2,3-Epoxysqualene + [Oxidized NADPH---hemoprotein reductase] + H2O (R02874, EC 1.14.14.17). Catalysed by squalene monooxygenase: MYCFIDRAFT_203278.
